Organism: Aethionema arabicum
Source: PlantRegMap
Method: promoter motif matches that lie in conserved elements or pass the FunTFBS conservation filter

Targets with a functional binding site (FunTFBS) (4):
AA13G00009, AA53G00457, AA39G00800, AA219G00008

Targets with a motif in a conserved element (48):
AA10G00235, AA33G00180, AA40G00586, AA5G00241, AA62G00035, AA32G00511, AA356G00002, AA62G00033, AA31G00894, AA4G00083, AA65G00009, AA15G00181, AA26G00579, AA77G00011, AA528G00004, AA10G00299, AA10G00264, AA10G00300, AA32G00657, AA39G00001, AA62G00028, AA65G00013, AA79G00015, AA62G00026, AA225G00002,
AA62G00036, AA65G00020, AA9G00191, AA62G00034, AA6G00240, AA35G00019, AA53G01209, AA61G00672, AA62G00027, AA62G00032, AA62G00030, AA70G00027, AA60G00079, AA53G00465, AA61G00648, AA62G00031, AA62G00025, AA12G00038, AA53G00842, AA53G01285, AA62G00029, AA61G00020, AA37G00107

Regulon: AA21G00471 targets
